Gut microbiome atlas model msp_0849: D-Glutamine and D-glutamate metabolism
Organism: unclassified Alistipes (metagenomic species pangenome msp_0849)
4 reactions.
The model file names no subsystems; reactions are grouped by the subsystem or pathway that their identifiers have in BiGG, VMH, KEGG or MetaCyc, so a group may be only a fragment of its pathway.

reaction | equation | compartment | EC | gene rule | PMID
L-Glutamate racemase | L-Glutamate <=> D-Glutamate | cytosol | 5.1.1.3 | - | -
UDP-N-acetylmuramoyl-L-alanine:D-glutamate ligase(ADP-forming) | ATP + D-Glutamate + UDP-N-acetylmuramoyl-L-alanine => ADP + Phosphate + H+ + UDP-N-acetylmuramoyl-L-alanyl-D-glutamate | cytosol | 6.3.2.9 | - | -
D-Glutamine amidohydrolase | H2O + D-Glutamine => NH3 + D-Glutamate | cytosol | 3.5.1.2, 3.5.1.35, 3.5.1.38 | - | -
UDP-N-acetylmuramate:L-alanine ligase (ADP-forming) | ATP + L-Alanine + UDP-MurNAc => ADP + Phosphate + H+ + UDP-N-acetylmuramoyl-L-alanine | cytosol | 6.3.2.8 | - | -